Organism: Oryza rufipogon
Source: OrufipogonCyc enzyme list, placed on PMN pathways by enzyme name (computationally predicted pathway/genome database)

Reaction steps:
1. L-arginine + H+ => agmatine + CO2 (EC 4.1.1.19; location: periplasm (sensu Gram-negative Bacteria), cytosol)
   enzyme: arginine decarboxylase, biosynthetic, encoded by ORUFI04G00390, ORUFI10G05450, ORUFI02G30760, ORUFI06G01930
2. H2O + agmatine => ammonium + N-carbamoylputrescine (EC 3.5.3.12)
   enzyme: agmatine deaminase, encoded by ORUFI04G16770
3. 2 H+ + N-carbamoylputrescine + H2O => putrescine + CO2 + ammonium (EC 3.5.1.53)
   enzyme: N-carbamoylputrescine amidohydrolase, encoded by ORUFI02G20270

Genes (6): ORUFI04G00390, ORUFI10G05450, ORUFI02G30760, ORUFI06G01930, ORUFI04G16770, ORUFI02G20270

Pathway name: putrescine biosynthesis II

Identifier: PWY-43
Pathway class: Putrescine Biosynthesis
Part of: superpathway of polyamine biosynthesis II
Linked pathways: putrescine -> spermidine biosynthesis I
Evidence in the reference record: computational

Summary (from the reference record of this pathway):
General Information: The polyamines (the most common of which are putrescine, spermidine and spermine) are a group of positively charged organic polycations that are involved in many biological processes, including binding to nucleic acids, stabilizing membranes, and stimulating several enzymes. In plants, polyamines have been involved in senescence and morphogenesis [PMID 11537482]. Their specific molecular functions in vivo are however not yet fully understood. putrescine and spermidine are found in all life forms, and spermine is found mostly in eukaryotes. putrescine is formed from L-arginine by arginine decarboxylase (ADC) (this pathway or, putatively, via putrescine biosynthesis I). [Note: putrescine can also be formed directly from L-ornithine by ornithine decarboxylase (ODC; EC 4.1.1.7). However, it has been shown in the literature that Arabidopsis thaliana most likely lacks enzymes catalyzing reaction EC 4.1.1.17 [PMID 11576438] (but is present in other plant species).] There are two flavors of the ADC pathway. In both cases L-arginine is first converted to agmatine by a biosynthetic arginine decarboxylase. However, in enterobacteria and mycobacteria agmatine is converted directly to putrescine by the enzyme agmatinase (this pathway), while in higher plants, Pseudomonas spp., Aeromonas spp., and lactic bacteria, agmatine is first hydrolyzed by agmatine deiminase into N-carbamoylputrescine and ammonia, and putrescine is formed by removal of the ureido group from N-carbamoylputrescine by the enzyme N-carbamoylputrescine amidohydrolase (this pathway).
